NAA40: predicted functional interactions
Reactome functional interaction network. Organism: Homo sapiens.

- NAA40 has a predicted functional interaction (classifier score) with G6PD (0.89), PIH1D1 (0.89), SMARCA5 (0.89).